RNA biosynthesis > transcriptional regulation > B3  transcription factor superfamily > transcription factor (LAV-VAL)
Oryza sativa ssp. indica, MapMan bin assignment (PLAZA 5.0)

Identifier: 15.5.5.4
Parent bin: RNA biosynthesis > transcriptional regulation > B3  transcription factor superfamily

Genes assigned to this bin (2):
- OsR498G0714960800.01
- OsR498G0714581900.01
